Cell cycle organisation > cell cycle control > regulation > regulatory factor (FBL17)
Calamus simplicifolius, MapMan bin assignment (PLAZA 5.0)

Identifier: 13.1.2.5
Parent bin: Cell cycle organisation > cell cycle control > regulation

Genes assigned to this bin (8):
CALSI_Maker00045144, CALSI_Maker00039446, CALSI_Maker00017228, CALSI_Maker00037678, CALSI_Maker00023216, CALSI_Maker00008621, CALSI_Maker00028575, CALSI_Maker00040402
